Regulon: FANhyb_rscf00000253.1.g00013.1 targets (part 2 of 3)
Species: Fragaria x ananassa
Database: PlantRegMap
Method: promoter scan with the factor's binding motif, no further support

Genes with the motif in their promoter, continued:
FANhyb_icon14230687_s.1.g00001.1, FANhyb_icon14236623_s.1.g00001.1, FANhyb_icon14255481_r.1.g00001.1, FANhyb_icon14265081_s.1.g00001.1, FANhyb_icon14265197_r.1.g00001.1, FANhyb_icon14265223_r.1.g00001.1, FANhyb_icon14326081_r.1.g00001.1, FANhyb_icon14359179_s.1.g00001.1, FANhyb_icon14367733_r.1.g00001.1, FANhyb_icon14377323_r.1.g00001.1, FANhyb_icon14381777_s.1.g00001.1, FANhyb_icon14382133_r.1.g00001.1, FANhyb_icon14427107_r.1.g00001.1, FANhyb_icon14460463_r.1.g00001.1, FANhyb_icon14466455_r.1.g00001.1, FANhyb_icon14488253_s.1.g00001.1, FANhyb_icon14547995_s.1.g00001.1, FANhyb_icon14591361_s.1.g00001.1, FANhyb_icon14610557_s.1.g00001.1, FANhyb_icon14623275_s.1.g00001.1, FANhyb_icon14629641_s.1.g00001.1, FANhyb_icon14630617_s.1.g00001.1, FANhyb_icon14638561_r.1.g00001.1, FANhyb_icon14643325_r.1.g00001.1, FANhyb_icon14653255_s.1.g00001.1,
FANhyb_icon14671967_s.1.g00001.1, FANhyb_icon14696335_s.1.g00001.1, FANhyb_icon14711483_r.1.g00001.1, FANhyb_icon14718553_r.1.g00001.1, FANhyb_icon14746187_s.1.g00001.1, FANhyb_icon14760051_r.1.g00001.1, FANhyb_icon14769687_s.1.g00001.1, FANhyb_icon14776299_s.1.g00001.1, FANhyb_icon14779819_r.1.g00001.1, FANhyb_icon14838779_r.1.g00001.1, FANhyb_icon14870107_s.1.g00001.1, FANhyb_icon14885877_s.1.g00001.1, FANhyb_icon14907585_r.1.g00001.1, FANhyb_icon14957111_s.1.g00001.1, FANhyb_icon14970309_r.1.g00001.1, FANhyb_icon15044401_s.1.g00001.1, FANhyb_icon15052689_s.1.g00001.1, FANhyb_icon15070359_s.1.g00001.1, FANhyb_icon15082811_o.1.g00001.1, FANhyb_icon15097551_r.1.g00001.1, FANhyb_icon15140005_o.1.g00001.1, FANhyb_icon15145577_o.1.g00001.1, FANhyb_icon15149345_o.1.g00001.1, FANhyb_icon15174187_o.1.g00001.1, FANhyb_icon15230195_s.1.g00001.1,
FANhyb_icon15243355_o.1.g00001.1, FANhyb_icon15278349_o.1.g00001.1, FANhyb_icon15291161_r.1.g00001.1, FANhyb_icon15309725_s.1.g00001.1, FANhyb_icon15321351_s.1.g00001.1, FANhyb_icon15344337_o.1.g00001.1, FANhyb_icon15344337_o.1.g00002.1, FANhyb_icon15385905_s.1.g00001.1, FANhyb_icon15397869_o.1.g00001.1, FANhyb_icon15405623_r.1.g00001.1, FANhyb_icon15410183_s.1.g00001.1, FANhyb_icon15412219_o.1.g00001.1, FANhyb_icon15420459_o.1.g00001.1, FANhyb_icon15426177_o.1.g00001.1, FANhyb_icon15433199_o.1.g00001.1, FANhyb_icon15435601_r.1.g00001.1, FANhyb_icon15446827_o.1.g00001.1, FANhyb_icon15453263_s.1.g00001.1, FANhyb_icon15469595_s.1.g00001.1, FANhyb_icon15472489_o.1.g00001.1, FANhyb_icon15498452_o.1.g00001.1, FANhyb_icon15498764_r.1.g00001.1, FANhyb_icon15507666_r.1.g00001.1, FANhyb_icon15510550_o.1.g00001.1, FANhyb_icon15529884_r.1.g00001.1,
FANhyb_icon15546542_o.1.g00001.1, FANhyb_icon15567706_s.1.g00001.1, FANhyb_icon15571360_o.1.g00001.1, FANhyb_icon15585146_o.1.g00001.1, FANhyb_icon15687778_o.1.g00001.1, FANhyb_icon15688184_o.1.g00001.1, FANhyb_icon15699462_r.1.g00001.1, FANhyb_icon15700684_s.1.g00001.1, FANhyb_icon15740896_o.1.g00001.1, FANhyb_icon15753878_o.1.g00001.1, FANhyb_icon15761668_s.1.g00001.1, FANhyb_icon15766150_s.1.g00001.1, FANhyb_icon15768050_r.1.g00001.1, FANhyb_icon15784216_s.1.g00001.1, FANhyb_icon15790742_s.1.g00001.1, FANhyb_icon15790744_s.1.g00001.1, FANhyb_icon15792508_o.1.g00001.1, FANhyb_icon15797180_o.1.g00001.1, FANhyb_icon15801028_s.1.g00001.1, FANhyb_icon15812544_o.1.g00001.1, FANhyb_icon15812544_o.1.g00002.1, FANhyb_icon15814834_s.1.g00001.1, FANhyb_icon15821486_s.1.g00001.1, FANhyb_icon15857340_o.1.g00001.1, FANhyb_icon15879778_o.1.g00001.1,
FANhyb_icon15882774_o.1.g00001.1, FANhyb_icon15890930_s.1.g00001.1, FANhyb_icon15896928_o.1.g00001.1, FANhyb_icon15910290_r.1.g00001.1, FANhyb_icon15913134_s.1.g00001.1, FANhyb_icon15926750_r.1.g00001.1, FANhyb_icon15934968_r.1.g00001.1, FANhyb_icon15935014_o.1.g00001.1, FANhyb_icon15936502_s.1.g00001.1, FANhyb_icon15942668_s.1.g00001.1, FANhyb_icon15948856_r.1.g00001.1, FANhyb_icon15949092_s.1.g00001.1, FANhyb_icon15956726_o.1.g00001.1, FANhyb_icon15985111_o.1.g00001.1, FANhyb_icon15990013_r.1.g00001.1, FANhyb_icon15997355_o.1.g00001.1, FANhyb_icon16011461_o.1.g00001.1, FANhyb_icon16016901_o.1.g00001.1, FANhyb_icon16028291_s.1.g00001.1, FANhyb_icon16033343_r.1.g00001.1, FANhyb_icon16035277_o.1.g00001.1, FANhyb_icon16042195_o.1.g00001.1, FANhyb_icon16050831_o.1.g00001.1, FANhyb_icon16054095_o.1.g00001.1, FANhyb_icon16083657_o.1.g00001.1,
FANhyb_icon16113583_o.1.g00001.1, FANhyb_icon16130859_s.1.g00001.1, FANhyb_icon16138607_r.1.g00001.1, FANhyb_icon16139253_o.1.g00001.1, FANhyb_icon16143193_s.1.g00001.1, FANhyb_icon16148311_o.1.g00001.1, FANhyb_icon16156655_o.1.g00001.1, FANhyb_icon16187177_r.1.g00001.1, FANhyb_icon16191981_o.1.g00001.1, FANhyb_icon16211265_r.1.g00001.1, FANhyb_icon16211265_r.1.g00002.1, FANhyb_icon16226507_o.1.g00001.1, FANhyb_icon16240513_s.1.g00001.1, FANhyb_icon16270457_s.1.g00001.1, FANhyb_icon16277591_s.1.g00001.1, FANhyb_icon16283333_o.1.g00001.1, FANhyb_icon16283687_o.1.g00001.1, FANhyb_icon16287289_s.1.g00001.1, FANhyb_icon16292595_s.1.g00001.1, FANhyb_icon16318723_s.1.g00001.1, FANhyb_icon16322329_o.1.g00001.1, FANhyb_icon16322601_s.1.g00001.1, FANhyb_icon16326099_r.1.g00001.1, FANhyb_icon16331075_o.1.g00001.1, FANhyb_icon16332231_o.1.g00001.1,
FANhyb_icon16336285_s.1.g00001.1, FANhyb_icon16342305_r.1.g00001.1, FANhyb_icon16346875_o.1.g00001.1, FANhyb_icon16375501_s.1.g00001.1, FANhyb_icon16377603_r.1.g00001.1, FANhyb_icon16379407_o.1.g00001.1, FANhyb_icon16380449_s.1.g00001.1, FANhyb_icon16382099_s.1.g00001.1, FANhyb_icon16389069_o.1.g00001.1, FANhyb_icon16392037_o.1.g00001.1, FANhyb_icon16398609_s.1.g00001.1, FANhyb_icon16419243_r.1.g00001.1, FANhyb_icon16427577_o.1.g00001.1, FANhyb_icon16473543_o.1.g00001.1, FANhyb_icon16481071_o.1.g00001.1, FANhyb_icon16489285_o.1.g00001.1, FANhyb_icon16490885_o.1.g00001.1, FANhyb_icon16494499_o.1.g00001.1, FANhyb_icon16496915_s.1.g00001.1, FANhyb_icon16515157_o.1.g00001.1, FANhyb_icon16527301_s.1.g00001.1, FANhyb_icon16533355_o.1.g00001.1, FANhyb_icon16538339_o.1.g00001.1, FANhyb_icon16541075_r.1.g00001.1, FANhyb_icon16546843_s.1.g00001.1,
FANhyb_icon16548725_s.1.g00001.1, FANhyb_icon16557893_s.1.g00001.1, FANhyb_icon16558409_o.1.g00001.1, FANhyb_icon16575469_r.1.g00001.1, FANhyb_icon16578165_s.1.g00001.1, FANhyb_icon16592839_s.1.g00001.1, FANhyb_icon16617459_r.1.g00001.1, FANhyb_icon16624057_r.1.g00001.1, FANhyb_icon16632689_s.1.g00001.1, FANhyb_icon16632691_s.1.g00001.1, FANhyb_icon16641359_o.1.g00001.1, FANhyb_icon16662619_r.1.g00001.1, FANhyb_icon16663269_r.1.g00001.1, FANhyb_icon16665291_r.1.g00001.1, FANhyb_icon16675425_o.1.g00001.1, FANhyb_icon16703539_s.1.g00001.1, FANhyb_icon16717931_r.1.g00002.1, FANhyb_icon16718859_o.1.g00001.1, FANhyb_icon16721891_s.1.g00001.1, FANhyb_icon16731865_o.1.g00001.1, FANhyb_icon16740067_r.1.g00001.1, FANhyb_icon16741185_s.1.g00001.1, FANhyb_icon16773703_o.1.g00001.1, FANhyb_icon16780479_r.1.g00001.1, FANhyb_icon16781579_s.1.g00001.1,
FANhyb_icon16787235_r.1.g00001.1, FANhyb_icon16799731_o.1.g00001.1, FANhyb_icon16805369_s.1.g00001.1, FANhyb_icon16818153_s.1.g00001.1, FANhyb_icon16831325_s.1.g00001.1, FANhyb_icon16858880_r.1.g00001.1, FANhyb_icon16886156_s.1.g00001.1, FANhyb_icon16886158_s.1.g00001.1, FANhyb_icon16888940_s.1.g00001.1, FANhyb_icon16888942_s.1.g00001.1, FANhyb_icon16892118_s.1.g00001.1, FANhyb_icon16899064_s.1.g00001.1, FANhyb_icon16900636_r.1.g00001.1, FANhyb_icon16913180_o.1.g00001.1, FANhyb_icon16917274_o.1.g00001.1, FANhyb_icon16925476_r.1.g00001.1, FANhyb_icon16926356_o.1.g00001.1, FANhyb_icon16934796_s.1.g00001.1, FANhyb_icon16938972_o.1.g00001.1, FANhyb_icon16948152_s.1.g00001.1, FANhyb_icon16951532_s.1.g00001.1, FANhyb_icon16951966_r.1.g00001.1, FANhyb_icon16957726_r.1.g00001.1, FANhyb_icon16959794_o.1.g00001.1, FANhyb_icon16994434_s.1.g00001.1,
FANhyb_icon17001342_o.1.g00001.1, FANhyb_icon17043354_o.1.g00001.1, FANhyb_icon17045610_s.1.g00001.1, FANhyb_icon17045612_s.1.g00001.1, FANhyb_icon17049556_s.1.g00001.1, FANhyb_icon17052106_r.1.g00001.1, FANhyb_icon17054632_s.1.g00001.1, FANhyb_icon17055502_s.1.g00001.1, FANhyb_icon17061908_s.1.g00001.1, FANhyb_icon17081506_r.1.g00001.1, FANhyb_icon17104142_r.1.g00001.1, FANhyb_icon17105522_r.1.g00001.1, FANhyb_icon17122823_r.1.g00001.1, FANhyb_icon17128425_s.1.g00001.1, FANhyb_icon17129909_o.1.g00001.1, FANhyb_icon17130821_s.1.g00001.1, FANhyb_icon17138377_o.1.g00001.1, FANhyb_icon17150505_r.1.g00001.1, FANhyb_icon17155129_o.1.g00001.1, FANhyb_icon17156199_s.1.g00001.1, FANhyb_icon17158237_s.1.g00001.1, FANhyb_icon17177264_r.1.g00001.1, FANhyb_icon17186362_s.1.g00001.1, FANhyb_icon17202062_o.1.g00001.1, FANhyb_icon17230408_o.1.g00001.1,
FANhyb_icon17232512_o.1.g00001.1, FANhyb_icon17234110_o.1.g00001.1, FANhyb_icon17259548_o.1.g00001.1, FANhyb_icon17266842_s.1.g00001.1, FANhyb_icon17268882_s.1.g00001.1, FANhyb_icon17268884_s.1.g00001.1, FANhyb_icon17270870_s.1.g00001.1, FANhyb_icon17270870_s.1.g00002.1, FANhyb_icon17278956_s.1.g00001.1, FANhyb_icon17281258_s.1.g00001.1, FANhyb_icon17291900_s.1.g00001.1, FANhyb_icon17293782_o.1.g00001.1, FANhyb_icon17298234_s.1.g00001.1, FANhyb_icon17302476_s.1.g00001.1, FANhyb_icon17304710_r.1.g00001.1, FANhyb_icon17334684_o.1.g00001.1, FANhyb_icon17360344_o.1.g00001.1, FANhyb_icon17390402_r.1.g00001.1, FANhyb_icon17402580_o.1.g00001.1, FANhyb_icon17408080_s.1.g00001.1, FANhyb_icon17422698_s.1.g00001.1, FANhyb_icon17452622_r.1.g00001.1, FANhyb_icon17467678_o.1.g00001.1, FANhyb_icon17479798_s.1.g00001.1, FANhyb_icon17484986_s.1.g00001.1,
FANhyb_icon17494758_o.1.g00001.1, FANhyb_icon17528779_o.1.g00001.1, FANhyb_icon17545313_o.1.g00001.1, FANhyb_icon17555799_o.1.g00001.1, FANhyb_icon17572265_o.1.g00001.1, FANhyb_icon17591909_s.1.g00001.1, FANhyb_icon17607889_o.1.g00001.1, FANhyb_icon17607889_o.1.g00002.1, FANhyb_icon17617807_o.1.g00001.1, FANhyb_icon17623617_s.1.g00001.1, FANhyb_icon17632663_o.1.g00001.1, FANhyb_icon17670117_s.1.g00002.1, FANhyb_icon17676477_s.1.g00001.1, FANhyb_icon17676479_s.1.g00001.1, FANhyb_icon17720111_o.1.g00001.1, FANhyb_icon17723009_o.1.g00001.1, FANhyb_icon17729451_o.1.g00001.1, FANhyb_icon17733817_s.1.g00001.1, FANhyb_icon17740771_r.1.g00001.1, FANhyb_icon17766475_o.1.g00001.1, FANhyb_icon17777147_o.1.g00001.1, FANhyb_icon17787791_o.1.g00001.1, FANhyb_icon17788059_o.1.g00001.1, FANhyb_icon17792135_s.1.g00001.1, FANhyb_icon17797387_r.1.g00001.1,
FANhyb_icon17829691_s.1.g00001.1, FANhyb_icon17854355_s.1.g00001.1, FANhyb_icon17864239_o.1.g00001.1, FANhyb_icon17867807_o.1.g00001.1, FANhyb_icon17888047_s.1.g00001.1, FANhyb_icon17888049_s.1.g00001.1, FANhyb_icon17888385_o.1.g00001.1, FANhyb_icon17890289_s.1.g00001.1, FANhyb_icon17896007_s.1.g00001.1, FANhyb_icon17896775_s.1.g00001.1, FANhyb_icon17900603_s.1.g00001.1, FANhyb_icon17901731_s.1.g00001.1, FANhyb_icon17902563_s.1.g00001.1, FANhyb_icon17910349_o.1.g00001.1, FANhyb_icon17915409_o.1.g00001.1, FANhyb_icon17931105_s.1.g00001.1, FANhyb_icon17941757_o.1.g00001.1, FANhyb_icon17957561_s.1.g00001.1, FANhyb_icon17960841_s.1.g00001.1, FANhyb_icon17974793_o.1.g00001.1, FANhyb_icon17979081_r.1.g00001.1, FANhyb_icon18000275_s.1.g00001.1, FANhyb_icon18008649_s.1.g00001.1, FANhyb_icon18016345_s.1.g00001.1, FANhyb_icon18016935_s.1.g00001.1,
FANhyb_icon18019929_s.1.g00001.1, FANhyb_icon18020269_o.1.g00001.1, FANhyb_icon18022103_s.1.g00001.1, FANhyb_icon18023333_s.1.g00001.1, FANhyb_icon18028699_s.1.g00001.1, FANhyb_icon18033205_s.1.g00001.1, FANhyb_icon18033779_o.1.g00001.1, FANhyb_icon18046601_s.1.g00001.1, FANhyb_icon18058697_s.1.g00001.1, FANhyb_icon18059783_o.1.g00001.1, FANhyb_icon18066519_o.1.g00001.1, FANhyb_icon18076175_s.1.g00001.1, FANhyb_icon18076351_o.1.g00001.1, FANhyb_icon18089107_o.1.g00001.1, FANhyb_icon18096007_o.1.g00001.1, FANhyb_icon18113231_s.1.g00001.1, FANhyb_icon18122129_r.1.g00001.1, FANhyb_icon18122189_s.1.g00001.1, FANhyb_icon18123617_s.1.g00001.1, FANhyb_icon18129947_s.1.g00001.1, FANhyb_icon18143367_s.1.g00001.1, FANhyb_icon18146355_r.1.g00001.1, FANhyb_icon18148175_s.1.g00001.1, FANhyb_icon18148985_s.1.g00001.1, FANhyb_icon18156979_o.1.g00001.1,
FANhyb_icon18179649_s.1.g00001.1, FANhyb_icon18180187_r.1.g00001.1, FANhyb_icon18180965_s.1.g00001.1, FANhyb_icon18185763_s.1.g00001.1, FANhyb_icon18190395_s.1.g00001.1, FANhyb_icon18197813_s.1.g00001.1, FANhyb_icon18200931_s.1.g00001.1, FANhyb_icon18205009_s.1.g00001.1, FANhyb_icon18209677_o.1.g00001.1, FANhyb_icon18215049_o.1.g00001.1, FANhyb_icon18220211_s.1.g00001.1, FANhyb_icon18226417_o.1.g00001.1, FANhyb_icon18227005_s.1.g00001.1, FANhyb_icon18236073_s.1.g00001.1, FANhyb_icon18256847_o.1.g00001.1, FANhyb_icon18257557_s.1.g00001.1, FANhyb_icon18259063_s.1.g00001.1, FANhyb_icon18262821_s.1.g00001.1, FANhyb_icon18267765_r.1.g00001.1, FANhyb_icon18269049_o.1.g00001.1, FANhyb_icon18274501_o.1.g00001.1, FANhyb_icon18286403_s.1.g00001.1, FANhyb_icon18290295_o.1.g00001.1, FANhyb_icon18295673_s.1.g00001.1, FANhyb_icon18308105_o.1.g00001.1,
FANhyb_icon18311241_s.1.g00001.1, FANhyb_icon18313145_s.1.g00001.1, FANhyb_icon18330535_s.1.g00001.1, FANhyb_icon18338931_o.1.g00001.1, FANhyb_icon18351043_s.1.g00001.1, FANhyb_icon18354513_s.1.g00001.1, FANhyb_icon18370561_s.1.g00001.1, FANhyb_icon18377693_s.1.g00001.1, FANhyb_icon18380987_r.1.g00001.1, FANhyb_icon18382817_o.1.g00001.1, FANhyb_icon18386325_s.1.g00001.1, FANhyb_icon18390229_o.1.g00001.1, FANhyb_icon18427509_o.1.g00001.1, FANhyb_icon18441965_s.1.g00001.1, FANhyb_icon18443871_s.1.g00001.1, FANhyb_icon18452467_s.1.g00001.1, FANhyb_icon18453807_s.1.g00001.1, FANhyb_icon18464961_o.1.g00001.1, FANhyb_icon18466859_o.1.g00001.1, FANhyb_icon18501863_s.1.g00002.1, FANhyb_icon18506415_s.1.g00001.1, FANhyb_icon18508075_o.1.g00001.1, FANhyb_icon18515521_o.1.g00001.1, FANhyb_icon18518597_o.1.g00001.1, FANhyb_icon18524093_o.1.g00001.1,
FANhyb_icon18525227_o.1.g00001.1, FANhyb_icon18526013_o.1.g00001.1, FANhyb_icon18527085_o.1.g00001.1, FANhyb_icon18542381_s.1.g00001.1, FANhyb_icon18550797_s.1.g00001.1, FANhyb_icon18552131_s.1.g00001.1, FANhyb_icon18558697_s.1.g00001.1, FANhyb_icon18570335_r.1.g00001.1, FANhyb_icon18592457_s.1.g00001.1, FANhyb_icon18605129_s.1.g00001.1, FANhyb_icon18608319_s.1.g00001.1, FANhyb_icon18615717_o.1.g00002.1, FANhyb_icon18623111_o.1.g00001.1, FANhyb_icon18624239_s.1.g00001.1, FANhyb_icon18636165_o.1.g00001.1, FANhyb_icon18649935_s.1.g00001.1, FANhyb_icon18652181_o.1.g00001.1, FANhyb_icon18653003_r.1.g00001.1, FANhyb_icon18658431_s.1.g00001.1, FANhyb_icon18658893_s.1.g00001.1, FANhyb_icon18659031_o.1.g00001.1, FANhyb_icon18660369_s.1.g00001.1, FANhyb_icon18669175_o.1.g00001.1, FANhyb_icon18681953_r.1.g00001.1, FANhyb_icon18683559_s.1.g00001.1,
FANhyb_icon18684713_s.1.g00001.1, FANhyb_icon18684913_s.1.g00001.1, FANhyb_icon18686081_s.1.g00001.1, FANhyb_icon18687169_o.1.g00001.1, FANhyb_icon18694845_o.1.g00001.1, FANhyb_icon18701295_o.1.g00001.1, FANhyb_icon18701317_s.1.g00001.1, FANhyb_icon18708069_s.1.g00001.1, FANhyb_icon18734897_o.1.g00001.1, FANhyb_icon18735561_o.1.g00001.1, FANhyb_icon18739561_s.1.g00001.1, FANhyb_icon18756239_s.1.g00001.1, FANhyb_icon18759879_r.1.g00001.1, FANhyb_icon18759879_r.1.g00002.1, FANhyb_icon18770725_o.1.g00001.1, FANhyb_icon18771023_s.1.g00001.1, FANhyb_icon18818361_s.1.g00001.1, FANhyb_icon18823673_o.1.g00001.1, FANhyb_icon18824955_o.1.g00001.1, FANhyb_icon18827195_o.1.g00001.1, FANhyb_icon18834949_o.1.g00001.1, FANhyb_icon18871105_r.1.g00001.1, FANhyb_icon18872657_o.1.g00001.1, FANhyb_icon18874395_o.1.g00001.1, FANhyb_icon18877537_s.1.g00001.1,
FANhyb_icon18893305_s.1.g00001.1, FANhyb_icon18894251_s.1.g00001.1, FANhyb_icon18919927_s.1.g00001.1, FANhyb_icon18938675_s.1.g00001.1, FANhyb_icon18951161_s.1.g00001.1, FANhyb_icon18952565_s.1.g00001.1, FANhyb_icon18955871_o.1.g00001.1, FANhyb_icon18956613_s.1.g00001.1, FANhyb_icon18956705_s.1.g00001.1, FANhyb_icon18956835_s.1.g00001.1, FANhyb_icon18959393_s.1.g00001.1, FANhyb_icon18978361_s.1.g00001.1, FANhyb_icon18980991_s.1.g00001.1, FANhyb_icon18988203_s.1.g00001.1, FANhyb_icon18988299_s.1.g00001.1, FANhyb_icon18990619_o.1.g00001.1, FANhyb_icon18994987_s.1.g00001.1, FANhyb_icon18995685_o.1.g00001.1, FANhyb_icon18997567_s.1.g00001.1, FANhyb_icon19000855_s.1.g00001.1, FANhyb_icon19010091_o.1.g00001.1, FANhyb_icon19014429_s.1.g00001.1, FANhyb_icon19017859_s.1.g00001.1, FANhyb_icon19019029_r.1.g00001.1, FANhyb_icon19027257_s.1.g00001.1,
FANhyb_icon19037355_s.1.g00001.1, FANhyb_icon19038045_r.1.g00001.1, FANhyb_icon19041851_s.1.g00001.1, FANhyb_icon19041939_o.1.g00001.1, FANhyb_icon19059533_s.1.g00001.1, FANhyb_icon19062215_o.1.g00001.1, FANhyb_icon19064819_s.1.g00001.1, FANhyb_icon19067967_s.1.g00001.1, FANhyb_icon19068979_r.1.g00001.1, FANhyb_icon19071539_o.1.g00001.1, FANhyb_icon19074221_r.1.g00001.1, FANhyb_icon19075387_o.1.g00001.1, FANhyb_icon19081403_o.1.g00001.1, FANhyb_icon19089327_o.1.g00001.1, FANhyb_icon19098883_s.1.g00001.1, FANhyb_icon19101761_s.1.g00001.1, FANhyb_icon19104149_o.1.g00001.1, FANhyb_icon19112281_s.1.g00001.1, FANhyb_icon19112565_s.1.g00001.1, FANhyb_icon19121657_s.1.g00001.1, FANhyb_icon19140209_s.1.g00001.1, FANhyb_icon19148141_s.1.g00001.1, FANhyb_icon19156521_o.1.g00001.1, FANhyb_icon19161319_o.1.g00001.1, FANhyb_icon19168383_s.1.g00001.1,
FANhyb_icon19169355_s.1.g00001.1, FANhyb_icon19171367_o.1.g00001.1, FANhyb_icon19173883_s.1.g00001.1, FANhyb_icon19185231_o.1.g00001.1, FANhyb_icon19187869_s.1.g00001.1, FANhyb_icon19202479_o.1.g00001.1, FANhyb_icon19206001_s.1.g00001.1, FANhyb_icon19209437_o.1.g00001.1, FANhyb_icon19212425_s.1.g00001.1, FANhyb_icon19215787_s.1.g00001.1, FANhyb_icon19224691_o.1.g00001.1, FANhyb_icon19230559_o.1.g00001.1, FANhyb_icon19231295_s.1.g00001.1, FANhyb_icon19236083_r.1.g00001.1, FANhyb_icon19236909_r.1.g00001.1, FANhyb_icon19238309_o.1.g00001.1, FANhyb_icon19241937_s.1.g00001.1, FANhyb_icon19248307_r.1.g00001.1, FANhyb_icon19261395_o.1.g00001.1, FANhyb_icon19265775_s.1.g00001.1, FANhyb_icon19268743_o.1.g00001.1, FANhyb_icon19269219_o.1.g00001.1, FANhyb_icon19271457_o.1.g00001.1, FANhyb_icon19272073_s.1.g00001.1, FANhyb_icon19283781_s.1.g00001.1,
FANhyb_icon19292025_s.1.g00001.1, FANhyb_icon19312373_o.1.g00001.1, FANhyb_icon19321259_s.1.g00001.1, FANhyb_icon19322607_o.1.g00001.1, FANhyb_icon19322607_o.1.g00002.1, FANhyb_icon19323033_o.1.g00001.1, FANhyb_icon19333357_s.1.g00001.1, FANhyb_icon19335653_o.1.g00001.1, FANhyb_icon19346305_o.1.g00001.1, FANhyb_icon19368941_s.1.g00001.1, FANhyb_icon19387825_s.1.g00001.1, FANhyb_icon19394339_s.1.g00001.1, FANhyb_icon19416925_s.1.g00001.1, FANhyb_icon19423667_s.1.g00001.1, FANhyb_icon19424797_s.1.g00001.1, FANhyb_icon19425839_s.1.g00001.1, FANhyb_icon19431935_s.1.g00001.1, FANhyb_icon19436929_s.1.g00001.1, FANhyb_icon19447423_s.1.g00001.1, FANhyb_icon19447987_s.1.g00001.1, FANhyb_icon19452017_s.1.g00001.1, FANhyb_icon19452017_s.1.g00002.1, FANhyb_icon19458021_s.1.g00001.1, FANhyb_icon19458749_s.1.g00001.1, FANhyb_icon19464285_s.1.g00001.1,
FANhyb_icon19466103_s.1.g00001.1, FANhyb_icon19470487_s.1.g00002.1, FANhyb_icon19478117_s.1.g00001.1, FANhyb_icon19486531_s.1.g00001.1, FANhyb_icon19497655_s.1.g00001.1, FANhyb_icon19497657_s.1.g00001.1, FANhyb_icon19504765_s.1.g00001.1, FANhyb_icon19505319_s.1.g00001.1, FANhyb_icon19527665_s.1.g00001.1, FANhyb_icon19527885_s.1.g00001.1, FANhyb_icon19532869_s.1.g00001.1, FANhyb_icon19542759_s.1.g00001.1, FANhyb_icon19563513_s.1.g00001.1, FANhyb_icon19572425_s.1.g00001.1, FANhyb_icon19578759_s.1.g00001.1, FANhyb_icon19587177_s.1.g00001.1, FANhyb_icon19593311_s.1.g00001.1, FANhyb_icon19623335_s.1.g00001.1, FANhyb_icon19625041_s.1.g00001.1, FANhyb_icon19635085_s.1.g00001.1, FANhyb_icon19637237_s.1.g00001.1, FANhyb_icon19641255_s.1.g00001.1, FANhyb_icon19643859_s.1.g00001.1, FANhyb_icon19644479_s.1.g00001.1, FANhyb_icon19649925_s.1.g00001.1,
FANhyb_icon19651671_s.1.g00001.1, FANhyb_icon19664187_s.1.g00001.1, FANhyb_icon19677519_s.1.g00001.1, FANhyb_icon19691949_s.1.g00001.1, FANhyb_icon19701741_s.1.g00001.1, FANhyb_icon19708343_s.1.g00001.1, FANhyb_icon19721363_s.1.g00001.1, FANhyb_icon19722287_s.1.g00001.1, FANhyb_icon19731019_s.1.g00001.1, FANhyb_icon19732807_s.1.g00001.1, FANhyb_icon19735815_s.1.g00001.1, FANhyb_icon19736823_s.1.g00001.1, FANhyb_icon19741655_s.1.g00001.1, FANhyb_icon19750895_s.1.g00001.1, FANhyb_icon19752781_s.1.g00001.1, FANhyb_icon19772017_s.1.g00001.1, FANhyb_icon19772377_s.1.g00001.1, FANhyb_icon19773383_s.1.g00001.1, FANhyb_icon19778603_s.1.g00001.1, FANhyb_icon19781431_s.1.g00001.1, FANhyb_icon19788725_s.1.g00001.1, FANhyb_icon19792711_s.1.g00001.1, FANhyb_icon19792895_s.1.g00001.1, FANhyb_icon19805919_s.1.g00001.1, FANhyb_icon19813091_s.1.g00001.1,
FANhyb_icon19825719_s.1.g00001.1, FANhyb_icon19827123_s.1.g00001.1, FANhyb_icon19827965_s.1.g00001.1, FANhyb_icon19828183_s.1.g00001.1, FANhyb_icon19828667_s.1.g00001.1, FANhyb_icon19832931_s.1.g00001.1, FANhyb_icon19849681_s.1.g00001.1, FANhyb_icon19855403_s.1.g00001.1, FANhyb_icon19865139_s.1.g00001.1, FANhyb_icon19869073_s.1.g00001.1, FANhyb_icon19869657_s.1.g00001.1, FANhyb_icon19870881_s.1.g00001.1, FANhyb_icon19873559_s.1.g00001.1, FANhyb_icon19875949_s.1.g00001.1, FANhyb_icon19877823_s.1.g00001.1, FANhyb_icon19886777_s.1.g00001.1, FANhyb_icon19890303_s.1.g00001.1, FANhyb_icon19898999_s.1.g00001.1, FANhyb_icon19900063_s.1.g00001.1, FANhyb_icon19900065_s.1.g00001.1, FANhyb_icon19903599_s.1.g00001.1, FANhyb_icon19911167_s.1.g00001.1, FANhyb_icon19932047_s.1.g00001.1, FANhyb_icon19939231_s.1.g00001.1, FANhyb_icon19942091_s.1.g00001.1,
FANhyb_icon19951051_s.1.g00001.1, FANhyb_icon19954977_s.1.g00001.1, FANhyb_icon19960589_s.1.g00001.1, FANhyb_icon19969303_s.1.g00001.1, FANhyb_icon19984553_s.1.g00001.1, FANhyb_icon19986405_s.1.g00001.1, FANhyb_icon19987423_s.1.g00001.1, FANhyb_icon19992207_s.1.g00001.1, FANhyb_icon19999321_s.1.g00001.1, FANhyb_icon20003015_s.1.g00001.1, FANhyb_icon20011511_s.1.g00001.1, FANhyb_icon20018081_s.1.g00001.1, FANhyb_icon20018349_s.1.g00001.1, FANhyb_icon20021969_s.1.g00001.1, FANhyb_icon20027521_s.1.g00001.1, FANhyb_icon20030533_s.1.g00001.1, FANhyb_icon20059295_s.1.g00001.1, FANhyb_icon20060965_s.1.g00001.1, FANhyb_icon20064709_s.1.g00001.1, FANhyb_icon20070007_s.1.g00001.1, FANhyb_icon20077927_s.1.g00001.1, FANhyb_icon20078847_s.1.g00001.1, FANhyb_icon20080633_s.1.g00001.1, FANhyb_icon20085631_s.1.g00001.1, FANhyb_icon20092349_s.1.g00001.1,
FANhyb_icon20095649_s.1.g00001.1, FANhyb_icon20107487_s.1.g00001.1, FANhyb_icon20121253_s.1.g00001.1, FANhyb_icon20125417_s.1.g00001.1, FANhyb_icon20126689_s.1.g00001.1, FANhyb_icon20127583_s.1.g00001.1, FANhyb_icon20132849_s.1.g00001.1, FANhyb_icon20141827_s.1.g00001.1, FANhyb_icon20150611_s.1.g00001.1, FANhyb_icon20153713_s.1.g00001.1, FANhyb_icon20176549_s.1.g00001.1, FANhyb_icon20190673_s.1.g00001.1, FANhyb_icon20193367_s.1.g00001.1, FANhyb_icon20220559_s.1.g00001.1, FANhyb_icon20225475_s.1.g00001.1, FANhyb_icon20226853_s.1.g00001.1, FANhyb_icon20227097_s.1.g00001.1, FANhyb_icon20246613_s.1.g00001.1, FANhyb_icon20257153_s.1.g00001.1, FANhyb_icon20258353_s.1.g00001.1, FANhyb_icon20282639_s.1.g00001.1, FANhyb_icon20289989_s.1.g00001.1, FANhyb_icon20294425_s.1.g00002.1, FANhyb_icon20297271_s.1.g00001.1, FANhyb_icon20308447_s.1.g00001.1,
FANhyb_icon20322779_s.1.g00001.1, FANhyb_icon20329795_s.1.g00001.1, FANhyb_icon20348157_s.1.g00001.1, FANhyb_icon20364599_s.1.g00001.1, FANhyb_icon20366531_s.1.g00001.1, FANhyb_icon20385989_s.1.g00001.1, FANhyb_icon20390783_s.1.g00001.1, FANhyb_icon20391887_s.1.g00001.1, FANhyb_icon20399319_s.1.g00001.1, FANhyb_icon20407369_s.1.g00001.1, FANhyb_icon20415763_s.1.g00001.1, FANhyb_icon20419837_s.1.g00001.1, FANhyb_icon20423807_s.1.g00001.1, FANhyb_icon20430553_s.1.g00001.1, FANhyb_icon20440521_s.1.g00001.1, FANhyb_icon20445621_s.1.g00001.1, FANhyb_icon20491681_s.1.g00001.1, FANhyb_icon20534208_s.1.g00001.1, FANhyb_icon20538854_s.1.g00001.1, FANhyb_icon20545122_s.1.g00001.1, FANhyb_icon20598418_s.1.g00001.1, FANhyb_icon20602174_s.1.g00001.1, FANhyb_icon20606436_s.1.g00001.1, FANhyb_icon20614966_s.1.g00001.1, FANhyb_icon20615966_s.1.g00001.1,
FANhyb_icon20626406_s.1.g00001.1, FANhyb_icon20651298_s.1.g00001.1, FANhyb_icon20653666_s.1.g00001.1, FANhyb_icon20665058_s.1.g00001.1, FANhyb_icon20675638_s.1.g00001.1, FANhyb_iscf00002102_o.1.g00001.1, FANhyb_iscf00008301_s.1.g00001.1, FANhyb_iscf00009591_2_s.1.g00001.1, FANhyb_iscf00012217_s.1.g00001.1, FANhyb_iscf00016347_2_s.1.g00001.1, FANhyb_iscf00020152_r.1.g00001.1, FANhyb_iscf00024139_s.1.g00001.1, FANhyb_iscf00029019_1_s.1.g00001.1, FANhyb_iscf00029127_s.1.g00001.1, FANhyb_iscf00040573_s.1.g00001.1, FANhyb_iscf00046799_s.1.g00001.1, FANhyb_iscf00053007_s.1.g00001.1, FANhyb_iscf00061202_s.1.g00001.1, FANhyb_iscf00066670_s.1.g00001.1, FANhyb_iscf00071570_o.1.g00001.1, FANhyb_iscf00075970_r.1.g00001.1, FANhyb_iscf00084141_2_s.1.g00001.1, FANhyb_iscf00086858_2_s.1.g00001.1, FANhyb_iscf00087511_1_r.1.g00001.1, FANhyb_iscf00092043_1_s.1.g00001.1,
FANhyb_iscf00093598_o.1.g00001.1, FANhyb_iscf00097193_1_o.1.g00001.1, FANhyb_iscf00099121_s.1.g00001.1, FANhyb_iscf00111637_s.1.g00001.1, FANhyb_iscf00111815_s.1.g00001.1, FANhyb_iscf00115498_s.1.g00001.1, FANhyb_iscf00124619_s.1.g00001.1, FANhyb_iscf00133614_s.1.g00001.1, FANhyb_iscf00186071_1_r.1.g00001.1, FANhyb_iscf00186205_s.1.g00001.1, FANhyb_iscf00232445_3_s.1.g00001.1, FANhyb_iscf00257401_s.1.g00001.1, FANhyb_iscf00273997_s.1.g00001.1, FANhyb_iscf00279896_1_o.1.g00001.1, FANhyb_iscf00282973_s.1.g00001.1, FANhyb_iscf00294044_1_s.1.g00001.1, FANhyb_iscf00294201_s.1.g00001.1, FANhyb_iscf00297226_s.1.g00001.1, FANhyb_iscf00306466_s.1.g00001.1, FANhyb_iscf00318315_s.1.g00001.1, FANhyb_iscf00334969_s.1.g00001.1, FANhyb_iscf00338959_2_s.1.g00001.1, FANhyb_iscf00348634_s.1.g00001.1, FANhyb_iscf00349432_s.1.g00001.1, FANhyb_iscf00351249_2_s.1.g00001.1,
FANhyb_iscf00353659_s.1.g00001.1, FANhyb_iscf00376575_s.1.g00001.1, FANhyb_rscf00000001.1.g00041.1, FANhyb_rscf00000001.1.g00042.1, FANhyb_rscf00000002.1.g00030.1, FANhyb_rscf00000002.1.g00040.1, FANhyb_rscf00000003.1.g00005.1, FANhyb_rscf00000003.1.g00015.1, FANhyb_rscf00000003.1.g00024.1, FANhyb_rscf00000003.1.g00027.1, FANhyb_rscf00000003.1.g00037.1, FANhyb_rscf00000004.1.g00005.1, FANhyb_rscf00000004.1.g00021.1, FANhyb_rscf00000004.1.g00022.1, FANhyb_rscf00000004.1.g00023.1, FANhyb_rscf00000005.1.g00004.1, FANhyb_rscf00000005.1.g00038.1, FANhyb_rscf00000006.1.g00015.1, FANhyb_rscf00000006.1.g00016.1, FANhyb_rscf00000007.1.g00041.1, FANhyb_rscf00000008.1.g00016.1, FANhyb_rscf00000008.1.g00051.1, FANhyb_rscf00000009.1.g00020.1, FANhyb_rscf00000010.1.g00001.1, FANhyb_rscf00000010.1.g00040.1,
FANhyb_rscf00000011.1.g00008.1, FANhyb_rscf00000011.1.g00020.1, FANhyb_rscf00000011.1.g00023.1, FANhyb_rscf00000013.1.g00015.1, FANhyb_rscf00000013.1.g00027.1, FANhyb_rscf00000014.1.g00002.1, FANhyb_rscf00000014.1.g00007.1, FANhyb_rscf00000014.1.g00027.1, FANhyb_rscf00000015.1.g00005.1, FANhyb_rscf00000015.1.g00017.1, FANhyb_rscf00000015.1.g00028.1, FANhyb_rscf00000016.1.g00017.1, FANhyb_rscf00000016.1.g00033.1, FANhyb_rscf00000017.1.g00013.1, FANhyb_rscf00000017.1.g00031.1, FANhyb_rscf00000017.1.g00034.1, FANhyb_rscf00000018.1.g00005.1, FANhyb_rscf00000019.1.g00008.1, FANhyb_rscf00000020.1.g00007.1, FANhyb_rscf00000020.1.g00012.1, FANhyb_rscf00000020.1.g00037.1, FANhyb_rscf00000020.1.g00038.1, FANhyb_rscf00000021.1.g00012.1, FANhyb_rscf00000021.1.g00016.1, FANhyb_rscf00000021.1.g00023.1,
FANhyb_rscf00000022.1.g00007.1, FANhyb_rscf00000022.1.g00010.1, FANhyb_rscf00000022.1.g00011.1, FANhyb_rscf00000023.1.g00019.1, FANhyb_rscf00000025.1.g00001.1, FANhyb_rscf00000025.1.g00023.1, FANhyb_rscf00000025.1.g00029.1, FANhyb_rscf00000026.1.g00034.1, FANhyb_rscf00000026.1.g00035.1, FANhyb_rscf00000027.1.g00002.1, FANhyb_rscf00000027.1.g00017.1, FANhyb_rscf00000027.1.g00037.1, FANhyb_rscf00000027.1.g00038.1, FANhyb_rscf00000029.1.g00016.1, FANhyb_rscf00000031.1.g00008.1, FANhyb_rscf00000031.1.g00009.1, FANhyb_rscf00000031.1.g00012.1, FANhyb_rscf00000031.1.g00019.1, FANhyb_rscf00000033.1.g00008.1, FANhyb_rscf00000034.1.g00008.1, FANhyb_rscf00000034.1.g00026.1, FANhyb_rscf00000035.1.g00006.1, FANhyb_rscf00000036.1.g00007.1, FANhyb_rscf00000037.1.g00023.1, FANhyb_rscf00000037.1.g00026.1,
FANhyb_rscf00000037.1.g00027.1, FANhyb_rscf00000038.1.g00001.1, FANhyb_rscf00000038.1.g00025.1, FANhyb_rscf00000038.1.g00027.1, FANhyb_rscf00000039.1.g00009.1, FANhyb_rscf00000039.1.g00011.1, FANhyb_rscf00000039.1.g00016.1, FANhyb_rscf00000040.1.g00025.1, FANhyb_rscf00000041.1.g00007.1, FANhyb_rscf00000041.1.g00026.1, FANhyb_rscf00000044.1.g00023.1, FANhyb_rscf00000044.1.g00026.1, FANhyb_rscf00000044.1.g00027.1, FANhyb_rscf00000045.1.g00027.1, FANhyb_rscf00000046.1.g00017.1, FANhyb_rscf00000047.1.g00010.1, FANhyb_rscf00000048.1.g00005.1, FANhyb_rscf00000049.1.g00004.1, FANhyb_rscf00000049.1.g00005.1, FANhyb_rscf00000049.1.g00018.1, FANhyb_rscf00000052.1.g00024.1, FANhyb_rscf00000052.1.g00026.1, FANhyb_rscf00000053.1.g00023.1, FANhyb_rscf00000054.1.g00009.1, FANhyb_rscf00000054.1.g00010.1,
FANhyb_rscf00000054.1.g00021.1, FANhyb_rscf00000054.1.g00022.1, FANhyb_rscf00000055.1.g00015.1, FANhyb_rscf00000056.1.g00006.1, FANhyb_rscf00000058.1.g00002.1, FANhyb_rscf00000058.1.g00004.1, FANhyb_rscf00000058.1.g00017.1, FANhyb_rscf00000060.1.g00020.1, FANhyb_rscf00000060.1.g00022.1, FANhyb_rscf00000061.1.g00005.1, FANhyb_rscf00000061.1.g00010.1, FANhyb_rscf00000061.1.g00011.1, FANhyb_rscf00000061.1.g00020.1, FANhyb_rscf00000061.1.g00023.1, FANhyb_rscf00000061.1.g00025.1, FANhyb_rscf00000062.1.g00022.1, FANhyb_rscf00000063.1.g00023.1, FANhyb_rscf00000063.1.g00026.1, FANhyb_rscf00000064.1.g00014.1, FANhyb_rscf00000064.1.g00027.1, FANhyb_rscf00000065.1.g00012.1, FANhyb_rscf00000066.1.g00008.1, FANhyb_rscf00000066.1.g00015.1, FANhyb_rscf00000068.1.g00008.1, FANhyb_rscf00000069.1.g00015.1,
FANhyb_rscf00000070.1.g00003.1, FANhyb_rscf00000070.1.g00004.1, FANhyb_rscf00000070.1.g00011.1, FANhyb_rscf00000070.1.g00019.1, FANhyb_rscf00000071.1.g00008.1, FANhyb_rscf00000071.1.g00019.1, FANhyb_rscf00000073.1.g00003.1, FANhyb_rscf00000073.1.g00025.1, FANhyb_rscf00000074.1.g00008.1, FANhyb_rscf00000075.1.g00017.1, FANhyb_rscf00000078.1.g00018.1, FANhyb_rscf00000079.1.g00006.1, FANhyb_rscf00000080.1.g00010.1, FANhyb_rscf00000080.1.g00011.1, FANhyb_rscf00000081.1.g00009.1, FANhyb_rscf00000081.1.g00010.1, FANhyb_rscf00000082.1.g00008.1, FANhyb_rscf00000083.1.g00006.1, FANhyb_rscf00000084.1.g00015.1, FANhyb_rscf00000088.1.g00012.1, FANhyb_rscf00000089.1.g00010.1, FANhyb_rscf00000091.1.g00003.1, FANhyb_rscf00000091.1.g00013.1, FANhyb_rscf00000092.1.g00015.1, FANhyb_rscf00000094.1.g00014.1
